Gluconeogenesis in Komagataella pastoris

Class: Carbohydrate biosynthesis. Proteins placed by automatic annotation (unreviewed entries).

Member: triose-phosphate isomerase (EC 5.3.1.1). Genes: TPI1 (ATY40_BA7503555, A0A1B2JFA7)
  D-glyceraldehyde 3-phosphate = dihydroxyacetone phosphate [RHEA:18585]
Member: phosphoenolpyruvate carboxykinase (ATP) (EC 4.1.1.49). Genes: PCK1 (ATY40_BA7504305, A0A1B2JF50)
  oxaloacetate + ATP = phosphoenolpyruvate + ADP + CO2 [RHEA:18617]
Member: pyruvate carboxylase (EC 6.4.1.1). Genes: PYC2 (ATY40_BA7501882, A0A1B2JB39)
  hydrogencarbonate + pyruvate + ATP = oxaloacetate + ADP + phosphate + H(+) [RHEA:20844]
